Pyruvate fermentation to lactate in Polioptila caerulea

Class: Fermentation. Proteins placed by automatic annotation (unreviewed entries).

Sub-pathway: (S)-lactate from pyruvate
Step 1 of 1: L-lactate dehydrogenase (EC 1.1.1.27). Genes: Ldhb (POLCAE_R13569, A0A7K5DUM1), Ldha (POLCAE_R12407, A0A7K5E8A0)
  (S)-lactate + NAD(+) = pyruvate + NADH + H(+) [RHEA:23444]
